Organism: Arthrobacter cheniae. Proteins placed by automatic annotation (unreviewed entries).

Member: 3-hydroxyacyl-CoA dehydrogenase (EC 1.1.1.35). Genes: D6T63_04030 (A0A3A5M6W2)
  a (3S)-3-hydroxyacyl-CoA + NAD(+) = a 3-oxoacyl-CoA + NADH + H(+) [RHEA:22432]

Pathway: fatty acid beta-oxidation (lipid metabolism) in Arthrobacter cheniae.
